Benzoate degradation - Aciduliprofundum sp. MAR08-339
KEGG pathway acf00362
Organism: Aciduliprofundum sp. MAR08-339 (Prokaryotes > Archaea > Thermoplasmatota > Aciduliprofundum)
The steps and any description are KEGG's general ones. This genome's genes are matched to them by orthology.
Class: Metabolism > Xenobiotics biodegradation and metabolism

[Reactions]
Acetoacetyl-CoA => Acetyl-CoA. 2 Acetyl-CoA <=> CoA + Acetoacetyl-CoA (R00238, EC 2.3.1.9). Catalysed by acetyl-CoA C-acetyltransferase: AciM339_0717.
Glutaconyl-1-CoA => Crotonoyl-CoA. Glutaconyl-1-CoA <=> Crotonoyl-CoA + CO2 (R03028, EC 1.3.8.6, 7.2.4.5). Catalysed by carboxybiotin decarboxylase: AciM339_1184; glutaconyl-CoA/methylmalonyl-CoA decarboxylase subunit gamma: AciM339_1183.
